D-Amino acid metabolism - Haliotis cracherodii (black abalone)
KEGG pathway hcra00470
Organism: Haliotis cracherodii (black abalone) (Eukaryotes > Animals > other Protostomes > Mollusks)
Projected from a reference pathway through KEGG orthologs, so not all of it need apply to this organism.
Only part of this genome's gene assignments is listed here.
Class: Metabolism > Metabolism of other amino acids

Reactions
- cis-4-Hydroxy-D-proline => 1-Pyrroline-4-hydroxy-2-carboxylate. cis-4-Hydroxy-D-proline + Oxygen <=> 1-Pyrroline-4-hydroxy-2-carboxylate + Hydrogen peroxide (R04221, EC 1.4.3.3). Catalysed by D-amino-acid oxidase: 139479984.
- D-Ornithine => 5-Amino-2-oxopentanoic acid. D-Ornithine + H2O + Oxygen <=> 5-Amino-2-oxopentanoic acid + Ammonia + Hydrogen peroxide (R02457, EC 1.4.3.3). Catalysed by D-amino-acid oxidase: 139479984.
- D-Arginine => 5-Guanidino-2-oxopentanoate. D-Arginine + H2O + Oxygen <=> 5-Guanidino-2-oxopentanoate + Ammonia + Hydrogen peroxide (R02923, EC 1.4.3.3). Catalysed by D-amino-acid oxidase: 139479984.
- D-Glutamine => D-Glutamate. D-Glutamine + H2O <=> D-Glutamate + Ammonia (R01579, EC 3.5.1.2). Catalysed by glutaminase: 139476946.
- D-Serine <=> Pyruvate. D-Serine <=> Pyruvate + Ammonia (R00221, EC 4.3.1.18). Catalysed by D-serine ammonia-lyase: 139463555.
- D-Cysteine => Pyruvate. D-Cysteine + H2O <=> Hydrogen sulfide + Ammonia + Pyruvate (R01874, EC 4.4.1.15). Catalysed by D-cysteine desulfhydrase: 139448156.
- D-Proline => 1-Pyrroline-2-carboxylate. D-Proline + Oxygen <=> 1-Pyrroline-2-carboxylate + Hydrogen peroxide (R02894, EC 1.4.3.3). Catalysed by D-amino-acid oxidase: 139479984.
- LL-2,6-Diaminoheptanedioate <=> meso-2,6-Diaminoheptanedioate (R02735, EC 5.1.1.7). Catalysed by diaminopimelate epimerase: 139451728.
- meso-2,6-Diaminoheptanedioate => L-Lysine. meso-2,6-Diaminoheptanedioate <=> L-Lysine + CO2 (R00451, EC 4.1.1.20). Catalysed by diaminopimelate decarboxylase: 139444348.
